Cytoskeleton in muscle cells - Notechis scutatus (mainland tiger snake)
KEGG pathway nss04820
Organism: Notechis scutatus (mainland tiger snake) (Eukaryotes > Animals > Reptiles > Squamata)
The steps and any description are KEGG's general ones. This genome's genes are matched to them by orthology.
Class: Cellular Processes > Cell motility

Genes:
  COL1A2 (113417338): collagen alpha-2(I) chain [K06236]
  COL1A1 (113413442): collagen alpha-1(I) chain isoform X1 [K06236]
  COL3A1 (113412414): collagen alpha-1(III) chain [K19720]
  COL11A1 (113414720): collagen alpha-1(XI) chain [K19721]
  COL5A1 (113425309): collagen alpha-1(V) chain-like [K19721]
  COL5A3 (113416139): collagen alpha-3(V) chain [K19721]
  COL24A1 (113416347): collagen alpha-1(XXIV) chain [K19721]
  COL11A2 (113427870): collagen alpha-2(XI) chain [K19721]
  COL5A2 (113412413): collagen alpha-2(V) chain [K19721]
  COL9A2 (113416018): collagen alpha-2(IX) chain [K08131]
  COL9A1 (113410521): collagen alpha-1(IX) chain [K08131]
  COL9A3 (113422460): collagen alpha-3(IX) chain [K08131]
  DCN (113431360): decorin [K04660]
  VCAN (113414935): versican core protein isoform X1 [K06793]
  COL6A6 (113421378): LOW QUALITY PROTEIN: collagen alpha-6(VI) chain [K06238]
  COL6A3 (113419560): collagen alpha-3(VI) chain [K06238]
  COL6A1 (113419565): collagen alpha-1(VI) chain [K06238]
  COL6A2 (113419566): collagen alpha-2(VI) chain isoform X1 [K06238]
  THBS1 (113410120): thrombospondin-1 [K16857]
  THBS4 (113413938): thrombospondin-4 [K04659]
  COMP (113425462): cartilage oligomeric matrix protein [K04659]
  THBS3 (113429206): thrombospondin 2/3/4/5 [K04659]
  THBS2 (113413345): thrombospondin-2 [K04659]
  FBN1 (113418295): fibrillin-1 [K06825]
  FBN2 (113414280): fibrillin-2 [K23342]
  FBN3 (113427440): fibrillin-2-like [K23342]
  COL4A4 (113409926): collagen alpha-4(IV) chain [K06237]
  COL4A3 (113410222): collagen alpha-3(IV) chain [K06237]
  COL4A5 (113416596): collagen alpha-5(IV) chain [K06237]
  COL4A6 (113416617): collagen alpha-6(IV) chain [K06237]
  COL4A1 (113419534): collagen alpha-1(IV) chain [K06237]
  COL4A2 (113419535): collagen alpha-2(IV) chain [K06237]
  FBLN2 (113417789): LOW QUALITY PROTEIN: fibulin-2 [K17307]
  FBLN1 (113419709): fibulin-1 isoform X1 [K17307]
  NID1 (113413221): nidogen-1 [K06826]
  NID2 (113413760): nidogen-2 [K06826]
  FN1 (113415656): fibronectin isoform X1 [K05717]
  SDC1 (113417262): syndecan-1 [K06257]
  SDC2 (113428057): syndecan-2 [K16336]
  SDC3 (113419833): syndecan-3 [K16337]
  SDC4 (113410457): syndecan-4 [K16338]
  AGRN (113421268): agrin [K06254]
  BGN (113417800): biglycan [K08118]
  113413765: desmocollin-1-like [K07601]
  113413825: desmocollin-2-like isoform X1 [K07601]
  DSG2 (113413827): desmoglein-2 [K07597]
  PKP2 (113432853): plakophilin-2 [K12642]
  JUP (113413531): junction plakoglobin isoform X1 [K10056]
  DSP (113418022): desmoplakin isoform X1 [K10381]
  VIM (113424492): vimentin [K07606]
  DES (113410830): desmin [K07610]
  LAMA1 (113414809): laminin subunit alpha-1 [K05637]
  LAMA2 (113411266): laminin subunit alpha-2 [K05637]
  ITGA1 (113411423): integrin alpha-1 [K06480]
  ITGA2 (113411426): integrin alpha-2 isoform X1 [K06481]
  ITGA2B (113422604): integrin alpha-IIb [K06476]
  ITGA3 (113413449): integrin alpha-3 [K06482]
  ITGA4 (113412433): integrin alpha-4 [K06483]
  ITGA5 (113416112): integrin alpha-5 [K06484]
  ITGA6 (113418690): integrin alpha-6 [K06485]
  ITGA7 (113420736): integrin alpha-7 [K06583]
  ITGA8 (113421139): integrin alpha-8 [K06584]
  ITGA9 (113419916): integrin alpha-9 [K06585]
  ITGA10 (113424664): integrin alpha-10 [K06586]
  ITGA11 (113425680): integrin alpha-11 [K06587]
  ITGAV (113412421): integrin alpha-V isoform X1 [K06487]
  ITGB1 (113415014): integrin beta-1 [K05719]
  ITGB3 (113422071): integrin beta-3 [K06493]
  ITGB4 (113412075): integrin beta-4 isoform X1 [K06525]
  ITGB5 (113410750): integrin beta-5 [K06588]
  ITGB6 (113416505): integrin beta-6 [K06589]
  113416559: integrin beta 6 [K06589]
  ITGB8 (113418883): integrin beta-8 isoform X1 [K06591]
  TLN2 (113421581): talin-2 [K06271]
  TLN1 (113423536): talin-1 isoform X1 [K06271]
  VCL (113416359): vinculin [K05700]
  ACTN3 (113426665): alpha-actinin-3 [K21073]
  ACTN2 (113413285): alpha-actinin-2 [K21073]
  ACTG1 (113417391): actin, cytoplasmic 2 [K05692]
  113429080: actin, cytoplasmic 1 [K05692]
  113431096: actin, clone 302-like [K05692]
  113423411: actin, gamma-enteric smooth muscle-like [K12315]
  DAG1 (113415784): dystroglycan [K06265]
  SGCA (113413443): alpha-sarcoglycan [K12565]
  SGCE (113417336): epsilon-sarcoglycan isoform X1 [K27061]
  SGCB (113417931): beta-sarcoglycan [K12566]
  SGCD (113421655): delta-sarcoglycan [K12563]
  SGCG (113416877): gamma-sarcoglycan isoform X1 [K12564]
  SGCZ (113411824): zeta-sarcoglycan isoform X1 [K27062]
  SSPN (113412217): sarcospan [K22194]
  SSPN (113429579): sarcospan-like [K22194]
  DMD (113420468): LOW QUALITY PROTEIN: dystrophin [K10366]
  SNTA1 (113422858): alpha-1-syntrophin [K24063]
  SNTB1 (113426973): beta-1-syntrophin [K24064]
  SNTB2 (113423424): beta-2-syntrophin [K24064]
  DTNA (113413836): dystrobrevin alpha isoform X1 [K26998]
  113424341: sodium/potassium-transporting ATPase subunit alpha-2 [K01539; EC 7.2.2.13]
  ATP1A3 (113421170): sodium/potassium-transporting ATPase subunit alpha-3 [K01539; EC 7.2.2.13]
  ATP1A1 (113417182): sodium/potassium-transporting ATPase subunit alpha-1 [K01539; EC 7.2.2.13]
  ATP1B3 (113410115): sodium/potassium-transporting ATPase subunit beta-3 [K01540]
  ATP1B4 (113416742): protein ATP1B4 isoform X1 [K01540]
  ATP1B1 (113421401): sodium/potassium-transporting ATPase subunit beta-1 [K01540]
  ATP1B2 (113427881): sodium/potassium-transporting ATPase subunit beta-2 [K01540]
  ANK3 (113416393): ankyrin-3 [K09259]
  SPTAN1 (113427487): spectrin alpha chain, non-erythrocytic 1 [K06114]
  SPTBN4 (113425544): spectrin beta chain, non-erythrocytic 4 isoform X1 [K06115]
  SPTBN5 (113409994): spectrin beta chain, non-erythrocytic 5 [K06115]
  SPTBN1 (113418048): spectrin beta chain, non-erythrocytic 1 isoform X1 [K06115]
  SPTBN2 (113426675): spectrin beta chain, non-erythrocytic 2 [K23932]
  CSRP3 (113410203): cysteine and glycine-rich protein 3 [K09377]
  CSRP1 (113420813): cysteine and glycine-rich protein 1 [K09377]
  CSRP2 (113412202): cysteine and glycine-rich protein 2 isoform X1 [K09377]
  MYH15 (113409780): myosin-15 [K24220]
  113412133: myosin-1B-like isoform X1 [K24220]
  113412134: myosin-1B-like isoform X1 [K24220]
  113412136: myosin-3-like [K24220]
  113412137: myosin-1B-like isoform X1 [K24220]
  MYH7B (113422853): myosin-7B [K24220]
  113422248: myosin-7 [K17751]
  113422280: LOW QUALITY PROTEIN: myosin-6-like [K17751]
  113421794: myosin-10-like isoform X1 [K10352]
  MYH10 (113418218): myosin-10 isoform X1 [K10352]
  MYH11 (113422407): myosin-11 isoform X1 [K10352]
  MYH9 (113432768): myosin-9 isoform X1 [K10352]
  MYL1 (113415661): myosin light chain 1/3, skeletal muscle isoform isoform X1 [K05738]
  MYL4 (113420027): myosin light chain 4 [K12750]
  MYL3 (113429306): myosin light chain 3-like [K12750]
  MYL2 (113424905): myosin regulatory light chain 2, ventricular/cardiac muscle isoform [K10351]
  MYL5 (113415528): myosin light chain 5 [K12753]
  MYL7 (113414478): myosin regulatory light chain 2, atrial isoform [K12754]
  MYL9 (113421339): myosin regulatory light polypeptide 9 [K12755]
  113426695: myosin regulatory light chain 2, skeletal muscle isoform-like isoform X1 [K12758]
  MYL11 (113421724): myosin regulatory light chain 2, skeletal muscle isoform [K12758]
  MYBPC1 (113432822): myosin-binding protein C, slow-type isoform X1 [K12557]
  MYBPC2 (113413379): myosin-binding protein C, fast-type [K12558]
  MYBPC3 (113414343): myosin-binding protein C, cardiac-type [K12568]
  MYBPH (113420778): myosin-binding protein H [K24494]
  ACTA1 (113413315): actin, alpha skeletal muscle [K10354]
  ACTC1 (113410105): actin, alpha cardiac muscle 1 [K12314]
  TNNC1 (113422534): troponin C, slow skeletal and cardiac muscles [K05865]
  TNNI1 (113420771): troponin I, slow skeletal muscle [K10371]
  TNNT1 (113418522): troponin T, slow skeletal muscle isoform X1 [K10372]
  TNNC2 (113427138): troponin C, skeletal muscle [K12042]
  TNNI2 (113412539): troponin I, fast skeletal muscle [K12043]
  TNNT3 (113412543): troponin T, fast skeletal muscle isoform X1 [K12046]
  TNNI3 (113418613): troponin I, cardiac muscle [K12044]
  TNNT2 (113420790): troponin T, cardiac muscle [K12045]
  TPM1 (113421617): tropomyosin alpha-1 chain isoform X1 [K10373]
  TPM2 (113423537): tropomyosin beta chain isoform X1 [K10374]
  TPM3 (113429591): tropomyosin alpha-3 chain isoform X1 [K09290]
  TPM4 (113414166): tropomyosin alpha-4 chain isoform X1 [K10375]
  TTN (113412441): titin isoform X1 [K12567; EC 2.7.11.1]
  MYOT (113424912): myotilin isoform X1 [K19875]
  TCAP (113420015): telethonin [K19879]
  SYNPO2 (113411817): synaptopodin-2 isoform X1 [K24066]
  113420227: LOW QUALITY PROTEIN: nebulin-like [K18267]
  NEB (113420261): nebulin-like [K18267]
  MYOZ1 (113416404): myozenin-1 isoform X1 [K26050]
  MYOZ2 (113411762): myozenin-2 [K26050]
  MYOZ3 (113430751): myozenin-3-like [K26050]
  PDLIM4 (113425397): PDZ and LIM domain protein 4 isoform X1 [K23353]
  PDLIM2 (113420996): PDZ and LIM domain protein 2 [K23353]
  PDLIM3 (113411847): PDZ and LIM domain protein 3 isoform X1 [K23353]
  CAPZA3 (113425673): F-actin-capping protein subunit alpha-1-like [K10364]
  CAPZA1 (113417000): F-actin-capping protein subunit alpha-1 [K10364]
  CAPZA2 (113413003): F-actin-capping protein subunit alpha-2 [K10364]
  CAPZB (113430029): F-actin-capping protein subunit beta [K10365]
  XIRP1 (113419509): xin actin-binding repeat-containing protein 1 [K27381]
  113416541: xin actin-binding repeat-containing protein 2-like [K27381]
  XIRP2 (113416485): xin actin-binding repeat-containing protein 2-like [K27381]
  NRAP (113413848): nebulin-related-anchoring protein isoform X1 [K24421]
  MYPN (113415405): myopalladin [K22028]
  PDLIM5 (113415316): PDZ and LIM domain protein 5 isoform X1 [K19867]
  PDLIM7 (113415814): PDZ and LIM domain protein 7 isoform X1 [K19867]
  LDB3 (113416384): LIM domain-binding protein 3 isoform X1 [K19867]
  TMOD4 (113424301): tropomodulin-4 [K10370]
  TMOD1 (113415500): tropomodulin-1 isoform X1 [K10370]
  113418306: tropomodulin-3-like isoform X1 [K10370]
  113418323: tropomodulin-2-like [K10370]
  ZYX (113424473): zyxin isoform X1 [K06273]
  FHL1 (113423778): four and a half LIM domains protein 1 [K14365]
  FHL2 (113411616): four and a half LIM domains protein 2 [K14380]
  FHL3 (113416087): four and a half LIM domains protein 3 [K24414]
  LMOD3 (113419747): leiomodin-3 [K22030]
  LMOD1 (113420770): leiomodin-1 isoform X1 [K22030]
  LMOD2 (113413046): leiomodin-2 [K22030]
  ANKRD1 (113414066): ankyrin repeat domain-containing protein 1 [K21433]
  ANKRD2 (113412142): ankyrin repeat domain-containing protein 2 [K21434]
  ANKRD23 (113425895): ankyrin repeat domain-containing protein 23 [K21438]
  113420230: formin-like protein 2 [K23957]
  FMNL2 (113420262): formin-like protein 2 [K23957]
  FMNL1 (113422084): formin-like protein 1 [K23957]
  FMNL3 (113422724): formin-like protein 3 isoform X1 [K23957]
  DAAM2 (113421162): disheveled-associated activator of morphogenesis 2 isoform X1 [K04512]
  DAAM1 (113413707): disheveled-associated activator of morphogenesis 1 [K04512]
  DIAPH1 (113422325): protein diaphanous homolog 1 [K05740]
  DIAPH2 (113416730): protein diaphanous homolog 2 isoform X1 [K05741]
  DIAPH3 (113415891): protein diaphanous homolog 3 [K05745]
  FMN2 (113413219): formin-2 [K02184]
  MYOM1 (113414818): myomesin-1 isoform X1 [K24495]
  MYOM2 (113410535): myomesin-2 [K24495]
  MYOM3 (113420661): myomesin-3 [K24495]
  ENO2 (113424518): gamma-enolase [K01689; EC 4.2.1.11]
  ENO1 (113426363): alpha-enolase [K01689; EC 4.2.1.11]
  113428001: creatine kinase M-type [K27382; EC 2.7.3.2]
  CKM (113428004): creatine kinase M-type [K27382; EC 2.7.3.2]
  113428008: creatine kinase M-type [K27382; EC 2.7.3.2]
  113427997: creatine kinase M-type [K27382; EC 2.7.3.2]
  TRIM54 (113414621): LOW QUALITY PROTEIN: tripartite motif-containing protein 54 [K10653]
  TRIM55 (113426483): tripartite motif-containing protein 55 [K10654]
  113429274: tripartite motif-containing protein 55-like [K10654]
  TRIM63 (113417576): E3 ubiquitin-protein ligase TRIM63 [K10655; EC 2.3.2.27]
  AMPD3 (113410323): AMP deaminase 3 [K01490; EC 3.5.4.6]
  AMPD1 (113416962): AMP deaminase 1 [K01490; EC 3.5.4.6]
  113418816: AMP deaminase 2 isoform X1 [K01490; EC 3.5.4.6]
  AMPD2 (113418949): AMP deaminase 2-like [K01490; EC 3.5.4.6]
  OBSCN (113422192): obscurin [K17531; EC 2.7.11.1]
  CAPN3 (113414257): calpain-3 [K08573; EC 3.4.22.54]
  PLEC (113425138): plectin [K10388]
  SYNE1 (113420410): nesprin-1 isoform X1 [K19326]
  SYNE2 (113413685): nesprin-2 [K19346]
  SUN1 (113423623): SUN domain-containing protein 1 isoform X1 [K19347]
  SUN2 (113432722): SUN domain-containing protein 2 [K19347]
  TMEM43 (113419087): transmembrane protein 43 [K27488]
  EMD (113417684): emerin isoform X1 [K12569]
  LBR (113421674): lamin-B receptor [K19532; EC 1.3.1.70]
  LMNB2 (113426263): lamin-B2 [K07611]
  LMNB1 (113416127): lamin-B1 [K07611]
  113418329: lamin-L(III)-like [K07611]

Related pathways:
  ECM-receptor interaction; Motor proteins
